Clusters of the STRING functional association network
Organism: Bdellovibrio bacteriovorus HD100
Each line gives the genes, then the name.

BD_RS01375, pbpC, BD_RS18325, BD_RS07525, fur-2, fur, BD_RS12215, BD_RS12220, BD_RS12225, BD_RS12230, BD_RS16735, BD_RS16740 -> Mixed, incl. Ferric-uptake regulator, and CoA-binding
BD_RS18325, BD_RS07525, fur-2, fur, BD_RS16735, BD_RS16740 -> Mixed, incl. Ferric-uptake regulator, and CoA-binding
BD_RS01375, pbpC, BD_RS12215, BD_RS12220, BD_RS12225, BD_RS12230 -> Mixed, incl. Band 7 domain, and Enzyme inhibitor activity
groES, groEL, ppiA, slyD, BD_RS05835, htpX, clpA, clpS, pilA, BD_RS05860, Bd1293, dnaJ, dnaK, htpG, fkpA, fkpA-2, clpB, hsp, lon-3, BD_RS17330, grpE, dnaJ-2, lon-4 -> Protein folding, and Response to heat
napA, BD_RS01620, BD_RS01625, BD_RS01630, Bd0350, BD_RS18235, BD_RS02055, BD_RS02205, BD_RS02210, BD_RS02215, pssA, BD_RS02230, BD_RS02235, pgpA, che, cdh, dopA, slyD-2, cinA, Bd1256, BD_RS05705, BD_RS05715, BD_RS06870, BD_RS06875, BD_RS06880, ordL, BD_RS08380, BD_RS08385, BD_RS08390, BD_RS08395, BD_RS08400, BD_RS08405, BD_RS08410, BD_RS08415, psd, pgsA, mviN-2, BD_RS10585, BD_RS10590, BD_RS10595, BD_RS10935, BD_RS10940, BD_RS10945, BD_RS10950, BD_RS10955, BD_RS10960, dctD, BD_RS13240, BD_RS13245, BD_RS13250, rbn-2, BD_RS13260, BD_RS14460 -> Mixed, incl. Glycerophospholipid metabolism, and Phospholipase D-like domain
napA, BD_RS01620, BD_RS01625, BD_RS01630, Bd0350, BD_RS18235, BD_RS02055, BD_RS02205, BD_RS02210, BD_RS02215, pssA, BD_RS02230, BD_RS02235, pgpA, che, cdh, cinA, Bd1256, BD_RS05705, BD_RS05715, BD_RS06870, BD_RS06875, BD_RS06880, BD_RS08410, psd, pgsA, BD_RS10935, BD_RS10940, BD_RS10945, BD_RS10950, BD_RS10955, BD_RS10960, dctD, BD_RS13240, BD_RS13245, BD_RS13250, rbn-2, BD_RS13260, BD_RS14460 -> Mixed, incl. Glycerophospholipid metabolism, and Phospholipase D-like domain
napA, BD_RS01620, BD_RS01625, BD_RS01630, Bd0350, BD_RS18235, BD_RS02055, BD_RS02205, BD_RS02210, BD_RS02215, pssA, BD_RS02230, BD_RS02235, pgpA, che, cdh, cinA, BD_RS05705, BD_RS08410, psd, pgsA, BD_RS10935, BD_RS10940, BD_RS10945, BD_RS10950, BD_RS10955, BD_RS10960, dctD, BD_RS13240, BD_RS13245, BD_RS13250, rbn-2, BD_RS13260, BD_RS14460 -> Mixed, incl. Glycerophospholipid metabolism, and Pyridine nucleotide biosynthetic process
BD_RS02055, BD_RS02205, BD_RS02210, BD_RS02215, pssA, BD_RS02230, BD_RS02235, pgpA, che, cdh, cinA, BD_RS05705, BD_RS08410, psd, pgsA, BD_RS10935, BD_RS10940, BD_RS10945, BD_RS10950, BD_RS10955, BD_RS10960, dctD, BD_RS13240, BD_RS13245, BD_RS13250, rbn-2, BD_RS13260, BD_RS14460 -> Mixed, incl. Glycerophospholipid metabolism, and Pyridine nucleotide biosynthetic process
BD_RS02205, BD_RS02210, BD_RS02215, pssA, BD_RS02230, BD_RS02235, cdh, BD_RS08410, psd, dctD, BD_RS13240, BD_RS13245, BD_RS13250, rbn-2, BD_RS13260, BD_RS14460 -> Mixed, incl. Glycerophospholipid metabolism, and Virulence factor BrkB
BD_RS02215, cdh, BD_RS08410, BD_RS13240, BD_RS13245, BD_RS14460 -> Glycerophospholipid metabolism
groES, groEL, ppiA, slyD, dnaJ, dnaK, htpG, fkpA, fkpA-2, clpB, hsp, lon-3, BD_RS17330, grpE, dnaJ-2, lon-4 -> Protein folding
BD_RS02205, BD_RS02210, pssA, BD_RS02230, BD_RS02235, psd -> Mixed, incl. Phospholipid biosynthesis, and CDP-alcohol phosphatidyltransferase
groES, groEL, dnaJ, dnaK, htpG, clpB, hsp, lon-3, BD_RS17330, grpE, dnaJ-2 -> Stress response, and Protein folding chaperone
BD_RS02055, pgpA, che, cinA, BD_RS05705, pgsA, BD_RS10935, BD_RS10940, BD_RS10945, BD_RS10950, BD_RS10955, BD_RS10960 -> Mixed, incl. Phosphatidylglycerol metabolic process, and Pyridine nucleotide biosynthetic process
BD_RS02055, pgpA, che, cinA, BD_RS05705, pgsA, BD_RS10940 -> Phospholipase D-like domain, and Phospholipid metabolism
groES, groEL, dnaJ, dnaK, grpE, dnaJ-2 -> Chaperone DnaJ, and Protein folding chaperone
BD_RS10935, BD_RS10945, BD_RS10950, BD_RS10955, BD_RS10960 -> Mixed, incl. SGNH hydrolase superfamily, and P-loop containing nucleoside triphosphate hydrolase
napA, BD_RS01620, BD_RS01625, BD_RS01630, Bd0350, BD_RS18235 -> Mixed, incl. Phosphate acyltransferases, and Cation/H+ exchanger
dopA, slyD-2, ordL, BD_RS08380, BD_RS08385, BD_RS08390, BD_RS08395, BD_RS08400, BD_RS08405, BD_RS08415, mviN-2, BD_RS10585, BD_RS10590, BD_RS10595 -> Mostly uncharacterized, incl. Dipeptide transport, and Peptidoglycan transport
ordL, BD_RS08380, BD_RS08385, BD_RS08390, BD_RS08395 -> Mixed, incl. Dipeptide transport, and Bacterial MMP-like domain
dopA, slyD-2, mviN-2, BD_RS10585, BD_RS10590, BD_RS10595 -> Mixed, incl. Peptidoglycan transport, and Penicillin and cephalosporin biosynthesis
BD_RS01850, Bd0402, BD_RS01855, fabG-2, BD_RS01870, Bd0662, BD_RS03025, lipA, BD_RS03035, BD_RS03040, adhC, esd, adhA, BD_RS06140, BD_RS09200, BD_RS10035, BD_RS10045, BD_RS11455, adh, BD_RS13740, BD_RS13745, BD_RS13750, BD_RS13800, BD_RS13805, BD_RS13810, BD_RS14595, BD_RS14600, BD_RS14630, BD_RS14635, BD_RS14640, atsC, BD_RS16280, BD_RS16285 -> Mostly uncharacterized, incl. Zinc-binding dehydrogenase, and Thiolester hydrolase activity
BD_RS01850, Bd0402, BD_RS01855, fabG-2, BD_RS01870, Bd0662, BD_RS03025, lipA, BD_RS03035, BD_RS03040, BD_RS06140, BD_RS11455, BD_RS14595, BD_RS14600, BD_RS14630, BD_RS14635, BD_RS14640, atsC, BD_RS16280, BD_RS16285 -> Mixed, incl. Short-chain dehydrogenase/reductase SDR, and Acyl-coenzyme A:6-aminopenicillanic acid acyl-transferase
Bd0662, BD_RS03025, lipA, BD_RS03035, BD_RS03040, BD_RS06140, BD_RS11455, BD_RS14595, BD_RS14600, BD_RS14630, BD_RS14635, BD_RS14640, atsC, BD_RS16280, BD_RS16285 -> Mixed, incl. Short-chain dehydrogenase/reductase SDR, and Acyl-coenzyme A:6-aminopenicillanic acid acyl-transferase
Bd0662, BD_RS03025, lipA, BD_RS03035, BD_RS03040, BD_RS06140, BD_RS11455, atsC, BD_RS16280, BD_RS16285 -> Mixed, incl. Short-chain dehydrogenase/reductase SDR, and Acyl-coenzyme A:6-aminopenicillanic acid acyl-transferase
Bd0662, BD_RS03025, lipA, BD_RS03035, BD_RS03040 -> Mixed, incl. Acyl-coenzyme A:6-aminopenicillanic acid acyl-transferase, and Thioesterase superfamily
BD_RS14595, BD_RS14600, BD_RS14630, BD_RS14635, BD_RS14640 -> Mixed, incl. D-isomer specific 2-hydroxyacid dehydrogenase, NAD-binding domain conserved site 1, and UspA
BD_RS01850, Bd0402, BD_RS01855, fabG-2, BD_RS01870 -> Mixed, incl. Enoyl-(Acyl carrier protein) reductase
adhC, esd, adhA, BD_RS09200, BD_RS10035, BD_RS10045, adh, BD_RS13740, BD_RS13745, BD_RS13750, BD_RS13800, BD_RS13805, BD_RS13810 -> Mixed, incl. Zinc-binding dehydrogenase, and Cellular response to aldehyde
adhC, esd, adhA, BD_RS09200, BD_RS10045, adh -> Zinc-binding dehydrogenase, and Fatty acid desaturase
BD_RS13740, BD_RS13745, BD_RS13750, BD_RS13800, BD_RS13805, BD_RS13810 -> Mixed, incl. Cellular response to aldehyde, and Peptidoglycan L,D-transpeptidase activity
BD_RS01690, trmB, BD_RS17935, BD_RS04455, BD_RS05365, BD_RS05370, BD_RS05375, BD_RS05380, BD_RS05385, ycbB, BD_RS05395, BD_RS05400, BD_RS05405, BD_RS05410, rny1, BD_RS05425, BD_RS05430, BD_RS06205, BD_RS06215, BD_RS06220, BD_RS06225, pepP-2, BD_RS09270, ymdA, BD_RS11325, BD_RS14175, BD_RS14180, BD_RS14345, BD_RS14350, BD_RS14355, BD_RS17140, BD_RS17475, BD_RS17485, BD_RS17490, BD_RS17495 -> Mostly uncharacterized, incl. Oxidoreductase activity, acting on the aldehyde or oxo group of donors, and Ribonuclease Y
BD_RS01690, trmB, BD_RS17935, BD_RS04455, BD_RS06205, BD_RS06215, BD_RS06220, BD_RS06225, pepP-2, BD_RS09270, BD_RS11325, BD_RS14175, BD_RS14180, BD_RS14345, BD_RS14350, BD_RS14355, BD_RS17140, BD_RS17475, BD_RS17485, BD_RS17490, BD_RS17495 -> Mostly uncharacterized, incl. Fido domain, and Cation efflux family
BD_RS01690, trmB, BD_RS17935, BD_RS04455, BD_RS09270, BD_RS11325, BD_RS14175, BD_RS14180, BD_RS14345, BD_RS14350, BD_RS14355, BD_RS17140, BD_RS17475, BD_RS17485, BD_RS17490, BD_RS17495 -> Mostly uncharacterized, incl. Fido domain, and Cation efflux family
BD_RS01690, trmB, BD_RS17935, BD_RS04455, BD_RS09270, BD_RS11325, BD_RS14175, BD_RS14345, BD_RS14350, BD_RS14355, BD_RS17140 -> Mostly uncharacterized, incl. Fido domain, and Cation efflux family
BD_RS04455, BD_RS09270, BD_RS11325, BD_RS14175, BD_RS17140 -> Mixed, incl. Fido domain, and Oxidoreductase activity, acting on the aldehyde or oxo group of donors
BD_RS06205, BD_RS06215, BD_RS06220, BD_RS06225, pepP-2 -> Mixed, incl. Aminopeptidase P, N-terminal, and RNA helicase activity
BD_RS05365, BD_RS05370, BD_RS05375, BD_RS05380, BD_RS05385, ycbB, BD_RS05395, BD_RS05400, BD_RS05405, BD_RS05410, rny1, BD_RS05425, BD_RS05430, ymdA -> Mixed, incl. Ribonuclease Y, and Oxidoreductase activity, acting on the aldehyde or oxo group of donors
BD_RS05380, BD_RS05385, ycbB, BD_RS05395, BD_RS05400 -> Mixed, incl. Putative peptidoglycan binding domain
BD_RS05405, BD_RS05410, rny1, BD_RS05425, BD_RS05430, ymdA -> Mixed, incl. Ribonuclease Y, and Cyclo-ligase activity
